Organism: Peribacillus cavernae. Proteins placed by automatic annotation (unreviewed entries).

Sub-pathway: phenylpyruvate from prephenate
Step 1 of 1: prephenate dehydratase (EC 4.2.1.51). Genes: pheA (ELQ35_14605, A0A433HHR3)
  prephenate + H(+) = 3-phenylpyruvate + CO2 + H2O [RHEA:21648]

Pathway: L-phenylalanine biosynthesis (amino-acid biosynthesis) in Peribacillus cavernae.
